# Cytoskeleton organisation > microfilament network > actin organisation > regulatory protein (WALLIN)

Organism: Manihot esculenta
Source: MapMan bin assignment (MapMan store resource 540)

Genes assigned to this bin (2):
- LOC110619785 (WEB family protein At1g75720)
- LOC110625296 (WEB family protein At1g75720)

Identifier: 20.2.3.3
Parent bin: Cytoskeleton organisation > microfilament network > actin organisation
